MapMan bin: Amino acid metabolism > degradation > aromatic amino acid > tyrosine
Species: Actinidia chinensis
Database: MapMan bin assignment (PLAZA 5.0)
Identifier: 4.2.8.4
Parent bin: Amino acid metabolism > degradation > aromatic amino acid
Child terms with annotated genes: Amino acid metabolism > degradation > aromatic amino acid > tyrosine > tyrosine aminotransferase (TAT) (6); Amino acid metabolism > degradation > aromatic amino acid > tyrosine > homogentisate dioxygenase (1); Amino acid metabolism > degradation > aromatic amino acid > tyrosine > maleylacetoacetate isomerase (4); Amino acid metabolism > degradation > aromatic amino acid > tyrosine > fumarylacetoacetate hydrolase (FAH) (2)

Amino acid metabolism > degradation > aromatic amino acid > tyrosine > tyrosine aminotransferase (TAT) (6):
Actinidia39324, Actinidia18777, Actinidia11010, Actinidia11097, Actinidia30459, Actinidia11009

Amino acid metabolism > degradation > aromatic amino acid > tyrosine > homogentisate dioxygenase (1):
Actinidia18784

Amino acid metabolism > degradation > aromatic amino acid > tyrosine > maleylacetoacetate isomerase (4):
- Actinidia01648
- Actinidia11715
- Actinidia12258
- Actinidia31411

Amino acid metabolism > degradation > aromatic amino acid > tyrosine > fumarylacetoacetate hydrolase (FAH) (2):
- Actinidia11881
- Actinidia26862
